# RNA biosynthesis > RNA polymerase II-dependent transcription > transcription initiation > TFIIh basal transcription factor complex > core module > component TFB4

Organism: Ceratophyllum demersum
Source: MapMan bin assignment (PLAZA 5.0)

Genes assigned to this bin (2):
- CDE12G0551
- CDE06G0499

Identifier: 15.3.3.5.1.6
Parent bin: RNA biosynthesis > RNA polymerase II-dependent transcription > transcription initiation > TFIIh basal transcription factor complex > core module
